Organism: Trochodendron aralioides
Source: MapMan bin assignment (PLAZA 5.0)

Genes assigned to this bin (1):
- TAR626G1726

MapMan bin: Protein translocation > peroxisome > importomer translocation system > receptor export system > Pex1-Pex6 subcomplex > component Pex1
Identifier: 23.4.1.5.1.1
Parent bin: Protein translocation > peroxisome > importomer translocation system > receptor export system > Pex1-Pex6 subcomplex
